A KEGG organism pathway
Organism: Bradyrhizobium daqingense (Prokaryotes > Bacteria > Alphaproteobacteria > Bradyrhizobium)
Genes are placed on KEGG's reference pathway by orthology. The organism may not use every step.
Only part of this genome's gene assignments is listed here.

Reaction sequence 1:
(1) 5-Phospho-alpha-D-ribose 1-diphosphate <=> 1-(5-Phospho-D-ribosyl)-ATP. 1-(5-Phospho-D-ribosyl)-ATP + Diphosphate <=> ATP + 5-Phospho-alpha-D-ribose 1-diphosphate (R01071, EC 2.4.2.17). Catalysed by ATP phosphoribosyltransferase: hisG (LPJ38_10355).
(2) 1-(5-Phospho-D-ribosyl)-ATP => Phosphoribosyl-AMP. 1-(5-Phospho-D-ribosyl)-ATP + H2O <=> Phosphoribosyl-AMP + Diphosphate (R04035, EC 3.6.1.31). Catalysed by phosphoribosyl-ATP pyrophosphohydrolase: LPJ38_04315.
(3) Phosphoribosyl-AMP => 5-(5-Phospho-D-ribosylaminoformimino)-1-(5-phosphoribosyl)-imidazole-4-carboxamide. Phosphoribosyl-AMP + H2O <=> 5-(5-Phospho-D-ribosylaminoformimino)-1-(5-phosphoribosyl)-imidazole-4-carboxamide (R04037, EC 3.5.4.19). Catalysed by phosphoribosyl-AMP cyclohydrolase: hisI (LPJ38_29705).
(4) 5-(5-Phospho-D-ribosylaminoformimino)-1-(5-phosphoribosyl)-imidazole-4-carboxamide <=> N-(5'-Phospho-D-1'-ribulosylformimino)-5-amino-1-(5''-phospho-D-ribosyl)-4-imidazolecarboxamide (R04640, EC 5.3.1.16). Catalysed by phosphoribosylformimino-5-aminoimidazole carboxamide ribotide isomerase: hisA (LPJ38_04325).
(5) N-(5'-Phospho-D-1'-ribulosylformimino)-5-amino-1-(5''-phospho-D-ribosyl)-4-imidazolecarboxamide => D-erythro-1-(Imidazol-4-yl)glycerol 3-phosphate. N-(5'-Phospho-D-1'-ribulosylformimino)-5-amino-1-(5''-phospho-D-ribosyl)-4-imidazolecarboxamide + L-Glutamine <=> D-erythro-1-(Imidazol-4-yl)glycerol 3-phosphate + 1-(5'-Phosphoribosyl)-5-amino-4-imidazolecarboxamide + L-Glutamate (R04558, EC 4.3.2.10). Catalysed by imidazole glycerol-phosphate synthase subunit HisF: hisF (LPJ38_04320); imidazole glycerol-phosphate synthase subunit HisH: hisH (LPJ38_04330).
(6) D-erythro-1-(Imidazol-4-yl)glycerol 3-phosphate => 3-(Imidazol-4-yl)-2-oxopropyl phosphate. D-erythro-1-(Imidazol-4-yl)glycerol 3-phosphate <=> 3-(Imidazol-4-yl)-2-oxopropyl phosphate + H2O (R03457, EC 4.2.1.19). Catalysed by imidazoleglycerol-phosphate dehydratase: hisB (LPJ38_04340).
(7) 3-(Imidazol-4-yl)-2-oxopropyl phosphate <=> L-Histidinol phosphate. L-Histidinol phosphate + 2-Oxoglutarate <=> 3-(Imidazol-4-yl)-2-oxopropyl phosphate + L-Glutamate (R03243, EC 2.6.1.9). Catalysed by histidinol-phosphate aminotransferase: hisC (LPJ38_09245).
(8) L-Histidinol phosphate => L-Histidinol. L-Histidinol phosphate + H2O <=> L-Histidinol + Orthophosphate (R03013, EC 3.1.3.15). Catalysed by histidinol-phosphatase: hisN (LPJ38_09845).
(9) L-Histidinol => L-Histidinal. L-Histidinol + NAD+ <=> L-Histidinal + NADH + H+ (R03012, EC 1.1.1.23). Catalysed by histidinol dehydrogenase: hisD (LPJ38_08640).
(10) L-Histidinal => L-Histidine. L-Histidinal + H2O + NAD+ <=> L-Histidine + NADH + H+ (R01163, EC 1.1.1.23). Catalysed by histidinol dehydrogenase: hisD.

Further reactions:
  L-Histidine => Urocanate. L-Histidine <=> Urocanate + Ammonia (R01168, EC 4.3.1.3). Catalysed by histidine ammonia-lyase: hutH (LPJ38_33035).
  4-Imidazolone-5-propanoate => N-Formimino-L-glutamate. 4-Imidazolone-5-propanoate + H2O <=> N-Formimino-L-glutamate (R02288, EC 3.5.2.7). Catalysed by imidazolonepropionase: hutI (LPJ38_33040).
  L-Glutamate + L-Cysteine => gamma-L-Glutamyl-L-cysteine. ATP + L-Glutamate + L-Cysteine <=> ADP + Orthophosphate + gamma-L-Glutamyl-L-cysteine (R00894, EC 6.3.2.2). Catalysed by glutamate---cysteine ligase: LPJ38_01400.
  L-Histidine => Hercynine. L-Histidine + 3 S-Adenosyl-L-methionine + H+ <=> Hercynine + 3 S-Adenosyl-L-homocysteine (R01169, EC 2.1.1.44). Catalysed by L-histidine Nalpha-methyltransferase: egtD (LPJ38_30735).
  Imidazole-4-acetaldehyde => Imidazole-4-acetate. Imidazole-4-acetaldehyde + NAD+ + H2O <=> Imidazole-4-acetate + NADH + H+ (R04065, EC 1.2.1.3). Catalysed by aldehyde dehydrogenase (NAD+): LPJ38_10000, LPJ38_17155, LPJ38_21060.
  N-Methylhistamine => Methylimidazole acetaldehyde. N-Methylhistamine + H2O + Oxygen <=> Methylimidazole acetaldehyde + Ammonia + Hydrogen peroxide (R04674, EC 1.4.3.4). Catalysed by monoamine oxidase: LPJ38_04835.

Name of this pathway: Histidine metabolism - Bradyrhizobium daqingense
KEGG pathway bdg00340
Class: Metabolism > Amino acid metabolism

Modules complete in this genome:
  Histidine biosynthesis, PRPP => histidine (M00026)
